MapMan bin: Protein homeostasis > autophagy > initiation complex > multifunctional scaffold component ATG11
Species: Amborella trichopoda
Database: MapMan bin assignment (PLAZA 5.0)
Identifier: 19.3.1.3
Parent bin: Protein homeostasis > autophagy > initiation complex

Genes assigned to this bin (1):
- ATR0749G018
